Beta-alanine biosynthesis I

Organism: Triticum dicoccoides
Source: Plant Reactome R-TDI-1119567; GO: beta-alanine biosynthetic process (GO:0019483)

Inferred computationally, by protein orthology, from the curated rice pathway; names of forms and residue numbers follow that pathway's proteins.

Part of: Amino acid biosynthesis

Steps, following the curated links (steps without a link are placed after those that make their inputs):

Reaction 1: Conversion of spermidine to spermine
SPM + H2O2 + 3-aminopropionaldehyde => O2 + SPN + H2O
Location: cytosol
Catalyst: Homologues of PAO1 [plasma membrane], spermine oxidase activity (EC 1.5.3.16)
Where:
  SPM = spermidine(3+)
  3-aminopropionaldehyde = 3-aminopropanal
  SPN = spermine(4+)
  Homologues of PAO1 = any of TRIDC3AG037570, LOC119276564

Reaction 2: Conversion of spermine to spermidine
SPN + O2 + H2O => SPM + H2O2 + 3-aminopropionaldehyde
Location: cytosol
Catalyst: Homologues of PAO7 [plasma membrane], spermine oxidase activity (EC 1.5.3.16)
Where:
  Homologues of PAO7 = any of TRIDC5AG077610, TRIDC4BG046130

Reaction 3: Conversion of spermidine to 1,3-diaminopropane
H2O + hydrogen acceptor + SPM => hydrogen donor + 4-aminobutanal + 1,3-diaminopropane
Location: cytosol
Catalyst: TRIDC4BG046130 [plasma membrane], obsolete spermidine oxidase (propane-1,3-diamine-forming) activity (EC 1.5.3.14)
Where:
  1,3-diaminopropane = trimethylenediamine
Next: step 4

Reaction 4: Conversion of 1,3-diaminopropane to 3-aminopropionaldehyde
1,3-diaminopropane + H2O + O2 => 3-aminopropionaldehyde + NH3 + H2O2
Location: cytosol
Catalyst: Homologues of Amine oxidase, primary methylamine oxidase activity (EC 1.4.3.21)
Where:
  Homologues of Amine oxidase = any of TRIDC4AG002880, TRIDC4BG048750
Next: step 5

Reaction 5: Conversion of 3-aminopropionaldehyde to beta-alanine
3-aminopropionaldehyde + NAD(P)+ + H2O => b-Ala + NAD(P)H
Location: cytosol
Catalyst: Homologues of Aldehyde dehydrogenase, aldehyde dehydrogenase (NAD+) activity (EC 1.2.1.3)
Where:
  NAD(P)+ = any of NAD+, NADP+
  b-Ala = beta-alanine zwitterion
  NAD(P)H = any of NADH, NADPH
  Homologues of Aldehyde dehydrogenase = any of LOC119301583, LOC119309456
Leads on, in another pathway, to: Beta-alanine methylation (in Beta-alanine betaine biosynthesis); Beta-alanine betaine biosynthesis

Members (8): LOC119276564, LOC119301583, LOC119309456, TRIDC3AG037570, TRIDC4AG002880, TRIDC4BG046130, TRIDC4BG048750, TRIDC5AG077610